Photosynthesis > photophosphorylation > photosystem II > photosynthetic acclimation > non-photochemical quenching (NPQ) > qE/qZ-type quenching > regulatory protein (YCF10)
Cardamine hirsuta, MapMan bin assignment (PLAZA 5.0)

Identifier: 1.1.1.5.3.1.6
Parent bin: Photosynthesis > photophosphorylation > photosystem II > photosynthetic acclimation > non-photochemical quenching (NPQ) > qE/qZ-type quenching

Genes assigned to this bin (1):
- CARHR282110
